Organism: Acetobacter pasteurianus. Proteins placed by automatic annotation (unreviewed entries).

Sub-pathway: fumarate from succinate (eukaryal route)
Step 1 of 1: succinate dehydrogenase (EC 1.3.5.1). Genes: APE01nite_13630 (A0A4Y3TT26), sdhB (APE01nite_13620, A0A4Y3TXU3)
  a quinone + succinate = fumarate + a quinol [RHEA:40523]

Sub-pathway: (S)-malate from fumarate
Step 1 of 1: fumarate hydratase (EC 4.2.1.2). Genes: fumC (APE01nite_02240, A0A4Y3TTL3)
  (S)-malate = fumarate + H2O [RHEA:12460]

Sub-pathway: oxaloacetate from (S)-malate (quinone route)
Step 1 of 1: malate dehydrogenase (quinone) (EC 1.1.5.4). Genes: mqo1 (APE01nite_03460, A0A4Y3TSS3)
  (S)-malate + a quinone = a quinol + oxaloacetate [RHEA:46012]

Sub-pathway: isocitrate from oxaloacetate
Step 1 of 2: citrate synthase (unknown stereospecificity) (EC 2.3.3.16); citrate (Si)-synthase (EC 2.3.3.1). Genes: APE01nite_02540 (A0A4Y3TTP5)
  oxaloacetate + acetyl-CoA + H2O = citrate + CoA + H(+) [RHEA:16845]
Step 1 of 2: citrate synthase (unknown stereospecificity) (EC 2.3.3.16); citrate (Si)-synthase (EC 2.3.3.1); 2-methylcitrate synthase (EC 2.3.3.5). Genes: prpC (APE01nite_23070, A0A4Y3TZP0)
  oxaloacetate + acetyl-CoA + H2O = citrate + CoA + H(+) [RHEA:16845]
  propanoyl-CoA + oxaloacetate + H2O = (2S,3S)-2-methylcitrate + CoA + H(+) [RHEA:23780]
Step 2 of 2: aconitate hydratase (EC 4.2.1.3); 2-methylisocitrate dehydratase (EC 4.2.1.99). Genes: APE01nite_19850 (A0A4Y3TWU7)
  citrate = D-threo-isocitrate [RHEA:10336]
  (2S,3R)-3-hydroxybutane-1,2,3-tricarboxylate = 2-methyl-cis-aconitate + H2O [RHEA:17941]

Not placed at a step:
Other members. Genes: APE01nite_13640 (A0A4Y3TWQ9)

Pathway: tricarboxylic acid cycle (carbohydrate metabolism) in Acetobacter pasteurianus.
